MapMan bin: Cell wall organisation > pectin > homogalacturonan > biosynthesis > GAUT1:GAUT7 galacturonosyltransferase heterodimer > component GAUT1
Species: Punica granatum
Database: MapMan bin assignment (PLAZA 5.0)
Identifier: 21.3.1.1.1.1
Parent bin: Cell wall organisation > pectin > homogalacturonan > biosynthesis > GAUT1:GAUT7 galacturonosyltransferase heterodimer

Genes assigned to this bin (1):
- PGR042G2324
